# Glycine, serine and threonine metabolism - Capnocytophaga leadbetteri
KEGG pathway clk00260
Organism: Capnocytophaga leadbetteri (Prokaryotes > Bacteria > Bacteroidota > Capnocytophaga)
Derived from the reference map by orthology, which does not show that the pathway is active here.
Class: Metabolism > Amino acid metabolism

[Threonine biosynthesis, aspartate => homoserine => threonine (module M00018, partly present)]
(1) L-Aspartate => 4-Phospho-L-aspartate. ATP + L-Aspartate <=> ADP + 4-Phospho-L-aspartate (R00480, EC 2.7.2.4). Catalysed by aspartate kinase: CGC53_08225; bifunctional aspartokinase / homoserine dehydrogenase 1: CGC53_03620.
(2) 4-Phospho-L-aspartate => L-Aspartate 4-semialdehyde. L-Aspartate 4-semialdehyde + Orthophosphate + NADP+ <=> 4-Phospho-L-aspartate + NADPH + H+ (R02291, EC 1.2.1.11). Catalysed by aspartate-semialdehyde dehydrogenase: CGC53_01035.
(3) L-Aspartate 4-semialdehyde <=> L-Homoserine. L-Homoserine + NAD+ <=> L-Aspartate 4-semialdehyde + NADH + H+ (R01773, EC 1.1.1.3). Catalysed by bifunctional aspartokinase / homoserine dehydrogenase 1: CGC53_03620. Alternatively: L-Homoserine + NADP+ <=> L-Aspartate 4-semialdehyde + NADPH + H+ (R01775, EC 1.1.1.3). Catalysed by bifunctional aspartokinase / homoserine dehydrogenase 1: CGC53_03620.
(4) L-Homoserine => O-Phospho-L-homoserine. Reaction R01771. No gene is listed for this step.
(5) O-Phospho-L-homoserine => L-Threonine. Reaction R01466. No gene is listed for this step.

[Serine biosynthesis, glycerate-3P => serine (module M00020, partly present)]
(1) 3-Phospho-D-glycerate <=> 3-Phosphonooxypyruvate. 3-Phospho-D-glycerate + NAD+ <=> 3-Phosphonooxypyruvate + NADH + H+ (R01513, EC 1.1.1.95). Catalysed by D-3-phosphoglycerate dehydrogenase / 2-oxoglutarate reductase: CGC53_02395, CGC53_10500.
(2) 3-Phosphonooxypyruvate <=> O-Phospho-L-serine. O-Phospho-L-serine + 2-Oxoglutarate <=> 3-Phosphonooxypyruvate + L-Glutamate (R04173, EC 2.6.1.52). Catalysed by phosphoserine aminotransferase: CGC53_09210.
(3) O-Phospho-L-serine => L-Serine. Reaction R00582. No gene is listed for this step.

[Further reactions]
  Glycine <=> L-Serine. 5,10-Methylenetetrahydrofolate + Glycine + H2O <=> Tetrahydrofolate + L-Serine (R00945, EC 2.1.2.1). Catalysed by glycine hydroxymethyltransferase: glyA (CGC53_02525).
  L-Serine => Pyruvate. L-Serine <=> Pyruvate + Ammonia (R00220, EC 4.3.1.17, 4.3.1.19). Catalysed by L-serine dehydratase: CGC53_10105; threonine dehydratase: CGC53_05680.
  L-Serine + L-Homocysteine => L-Cystathionine. L-Serine + L-Homocysteine <=> L-Cystathionine + H2O (R01290, EC 4.2.1.22). Catalysed by cystathionine beta-synthase: CGC53_09375.
  Dihydrolipoylprotein => Lipoylprotein. Dihydrolipoylprotein + NAD+ <=> Lipoylprotein + NADH + H+ (R03815, EC 1.8.1.4). Catalysed by dihydrolipoyl dehydrogenase: lpdA (CGC53_01995), lpdA (CGC53_10930).
  Glycine <=> L-2-Amino-3-oxobutanoic acid. Acetyl-CoA + Glycine <=> CoA + L-2-Amino-3-oxobutanoic acid (R00371, EC 2.3.1.29). Catalysed by glycine C-acetyltransferase: CGC53_09370.
  L-Threonine => 2-Oxobutanoate. L-Threonine <=> 2-Oxobutanoate + Ammonia (R00996, EC 4.3.1.19). Catalysed by threonine dehydratase: CGC53_05680.
  L-Serine => L-Cysteine. L-Serine + Hydrogen sulfide <=> L-Cysteine + H2O (R00891, EC 4.2.1.22). Catalysed by cystathionine beta-synthase: CGC53_09375.
  L-Serine => Phosphatidylserine. CDP-diacylglycerol + L-Serine <=> CMP + Phosphatidylserine (R01800, EC 2.7.8.8). Catalysed by CDP-diacylglycerol---serine O-phosphatidyltransferase: CGC53_00555.
  L-Serine => L-Tryptophan. L-Serine + Indoleglycerol phosphate <=> L-Tryptophan + D-Glyceraldehyde 3-phosphate + H2O (R02722, EC 4.2.1.20). Catalysed by tryptophan synthase alpha chain: CGC53_03295; tryptophan synthase beta chain: trpB (CGC53_03290).
  D-Glycerate <=> Hydroxypyruvate. D-Glycerate + NAD+ <=> Hydroxypyruvate + NADH + H+ (R01388, EC 1.1.1.29). Catalysed by glycerate dehydrogenase: CGC53_09205.
  2-Phospho-D-glycerate <=> 3-Phospho-D-glycerate (R01518, EC 5.4.2.11). Catalysed by 2,3-bisphosphoglycerate-dependent phosphoglycerate mutase: gpmA (CGC53_00735).

[Other genes on the map]
  gcvH (CGC53_08835): glycine cleavage system protein H [K02437]
